Organism: Billgrantia endophytica. Proteins placed by automatic annotation (unreviewed entries).

Sub-pathway: (S)-malate from isocitrate
Step 2 of 2: malate synthase (EC 2.3.3.9). Genes: glcB (C1H69_08685, A0A2N7U5K5)
  glyoxylate + acetyl-CoA + H2O = (S)-malate + CoA + H(+) [RHEA:18181]

Pathway: glyoxylate cycle (carbohydrate metabolism) in Billgrantia endophytica.
